Protoporphyrin-IX biosynthesis in Pangasianodon hypophthalmus

Class: Porphyrin-containing compound metabolism. Proteins placed by automatic annotation (unreviewed entries).

Sub-pathway: 5-aminolevulinate from glycine
Step 1 of 1: 5-aminolevulinate synthase (EC 2.3.1.37). Genes: PHYPO_G00117110 (A0A5N5L3I1), PHYPO_G00232200 (A0A5N5NIS6)
  succinyl-CoA + glycine + H(+) = 5-aminolevulinate + CO2 + CoA [RHEA:12921]

Sub-pathway: coproporphyrinogen-III from 5-aminolevulinate
Step 1 of 4: porphobilinogen synthase (EC 4.2.1.24). Genes: PHYPO_G00158670 (A0A5N5JSN9)
  2 5-aminolevulinate = porphobilinogen + 2 H2O + H(+) [RHEA:24064]
Step 2 of 4: hydroxymethylbilane synthase (EC 2.5.1.61). Genes: PHYPO_G00159980 (A0A5N5JXY5), PHYPO_G00060170 (A0A5N5M1E1)
  4 porphobilinogen + H2O = hydroxymethylbilane + 4 NH4(+) [RHEA:13185]
Step 3 of 4: uroporphyrinogen-III synthase (EC 4.2.1.75). Genes: PHYPO_G00038970 (A0A5N5MNS6)
  hydroxymethylbilane = uroporphyrinogen III + H2O [RHEA:18965]
Step 4 of 4: uroporphyrinogen decarboxylase (EC 4.1.1.37). Genes: PHYPO_G00117770 (A0A5N5KZ45)
  uroporphyrinogen III + 4 H(+) = coproporphyrinogen III + 4 CO2 [RHEA:19865]
  uroporphyrinogen I + 4 H(+) = coproporphyrinogen I + 4 CO2 [RHEA:31239]

Sub-pathway: protoporphyrinogen-IX from coproporphyrinogen-III (O2 route)
Step 1 of 1: coproporphyrinogen oxidase (EC 1.3.3.3). Genes: PHYPO_G00229010 (A0A5N5NIU1)
  coproporphyrinogen III + O2 + 2 H(+) = protoporphyrinogen IX + 2 CO2 + 2 H2O [RHEA:18257]

Sub-pathway: protoporphyrin-IX from protoporphyrinogen-IX
Step 1 of 1: protoporphyrinogen oxidase (EC 1.3.3.4). Genes: PHYPO_G00124410 (A0A5N5KR26)
  protoporphyrinogen IX + 3 O2 = protoporphyrin IX + 3 H2O2 [RHEA:25576]
